Organism: Mucilaginibacter corticis. Proteins placed by automatic annotation (unreviewed entries).

Member: beta-ketoacyl-[acyl-carrier-protein] synthase III (EC 2.3.1.180). Genes: fabH (FO440_03190, A0A556MTE6), fabH (FO440_03525, A0A556MTU6)
  malonyl-[ACP] + acetyl-CoA + H(+) = 3-oxobutanoyl-[ACP] + CO2 + CoA [RHEA:12080]
Member: 3-oxoacyl-[acyl-carrier-protein] reductase (EC 1.1.1.100). Genes: fabG (FO440_19295, A0A556MFV1)
  a (3R)-hydroxyacyl-[ACP] + NADP(+) = a 3-oxoacyl-[ACP] + NADPH + H(+) [RHEA:17397]
Member: beta-ketoacyl-[acyl-carrier-protein] synthase I (EC 2.3.1.41); beta-ketoacyl-[acyl-carrier-protein] synthase II (EC 2.3.1.179). Genes: fabF (FO440_06905, A0A556MVR5)
  a fatty acyl-[ACP] + malonyl-[ACP] + H(+) = a 3-oxoacyl-[ACP] + holo-[ACP] + CO2 [RHEA:22836]
  (9Z)-hexadecenoyl-[ACP] + malonyl-[ACP] + H(+) = 3-oxo-(11Z)-octadecenoyl-[ACP] + holo-[ACP] + CO2 [RHEA:55040]
Other members. Genes: accB (FO440_03185, A0A556MTE8), acpP (FO440_06910, A0A556MVT5)

Pathway: fatty acid biosynthesis (lipid metabolism) in Mucilaginibacter corticis.
